Cytoskeleton organisation > microtubular network > Kinesin microtubule-based motor protein activities > motor protein (Kinesin-8)
Oryza sativa ssp. indica, MapMan bin assignment (PLAZA 5.0)

Identifier: 20.1.3.7
Parent bin: Cytoskeleton organisation > microtubular network > Kinesin microtubule-based motor protein activities

Genes assigned to this bin (2):
- OsR498G0101498200.01
- OsR498G0307130100.01
